Threonine biosynthesis in Pusillimonas T7-7

Genome GCF_000209655.1 (Betaproteobacteria); 2 of 3 orthologous groups present.

- SrkA, Homoserine kinase (COG2334; EC 2.7.1.39): PT7_RS06360 (WP_013742379.1, 321 aa)
- ThrC, Threonine synthase (COG0498; EC 4.2.3.1): PT7_RS02305 (WP_013741565.1, 469 aa)
Not found in this genome: ThrB (COG0083)
